AMP biosynthesis via salvage pathway in Natrinema longum

Class: Purine metabolism. Proteins placed by automatic annotation (unreviewed entries).

Sub-pathway: AMP from ADP
Step 1 of 1: adenylate kinase (EC 2.7.4.3). Genes: adk (J0X27_04570, A0A8A2UBT9)
  AMP + ATP = 2 ADP [RHEA:12973]
